Selenocysteinyl-tRNA(Sec) biosynthesis in Paenilisteria rocourtiae

Class: Aminoacyl-tRNA biosynthesis. Proteins placed by automatic annotation (unreviewed entries).

Sub-pathway: L-seryl-tRNA(Sec) from L-serine and tRNA(Sec)
Step 1 of 1: serine--tRNA ligase (EC 6.1.1.11). Genes: serS (DFP96_10514, A0A4R6ZL03)
  tRNA(Ser) + L-serine + ATP = L-seryl-tRNA(Ser) + AMP + diphosphate + H(+) [RHEA:12292]
  tRNA(Sec) + L-serine + ATP = L-seryl-tRNA(Sec) + AMP + diphosphate + H(+) [RHEA:42580]
